Organism: Entomomonas moraniae. Proteins placed by automatic annotation (unreviewed entries).

Sub-pathway: L-valine from pyruvate
Step 1 of 4: acetolactate synthase (EC 2.2.1.6). Genes: DM558_11720 (A0A3Q9JK00), DM558_11715 (A0A3Q9JLZ9)
  2 pyruvate + H(+) = (2S)-2-acetolactate + CO2 [RHEA:25249]
Step 2 of 4: ketol-acid reductoisomerase (NADP(+)) (EC 1.1.1.86); ketol-acid reductoisomerase [NAD(P)(+)] (EC 1.1.1.383). Genes: ilvC (DM558_07945, A0A3S9XEL9)
  (2R)-2,3-dihydroxy-3-methylbutanoate + NADP(+) = (2S)-2-acetolactate + NADPH + H(+) [RHEA:22068]
Step 2 of 4: ketol-acid reductoisomerase (NADP(+)) (EC 1.1.1.86); ketol-acid reductoisomerase [NAD(P)(+)] (EC 1.1.1.383). Genes: ilvC (DM558_11710, A0A3S9XG15)
  (2R)-2,3-dihydroxy-3-methylbutanoate + NADP(+) = (2S)-2-acetolactate + NADPH + H(+) [RHEA:22068]
  (2R,3R)-2,3-dihydroxy-3-methylpentanoate + NADP(+) = (S)-2-ethyl-2-hydroxy-3-oxobutanoate + NADPH + H(+) [RHEA:13493]
Step 3 of 4: dihydroxy-acid dehydratase (EC 4.2.1.9). Genes: ilvD (DM558_11590, A0A3S9XG20)
  (2R)-2,3-dihydroxy-3-methylbutanoate = 3-methyl-2-oxobutanoate + H2O [RHEA:24809]
  (2R,3R)-2,3-dihydroxy-3-methylpentanoate = (S)-3-methyl-2-oxopentanoate + H2O [RHEA:27694]
Step 4 of 4: branched-chain-amino-acid transaminase (EC 2.6.1.42). Genes: ilvE (DM558_10325, A0A3Q9JLS6)
  L-isoleucine + 2-oxoglutarate = (S)-3-methyl-2-oxopentanoate + L-glutamate [RHEA:24801]
  L-leucine + 2-oxoglutarate = 4-methyl-2-oxopentanoate + L-glutamate [RHEA:18321]
  L-valine + 2-oxoglutarate = 3-methyl-2-oxobutanoate + L-glutamate [RHEA:24813]

Pathway: L-valine biosynthesis (amino-acid biosynthesis) in Entomomonas moraniae.
